Stenotrophomonas pavanii RY12683
================================

Carbohydrate-active enzymes of this genome, by CAZy family (locus or protein name [GenBank protein]).
Taxonomy ID: 487698
Lineage: cellular organisms; Bacteria; Pseudomonadati; Pseudomonadota; Gammaproteobacteria; Lysobacterales; Lysobacteraceae; Stenotrophomonas; Stenotrophomonas maltophilia group
Glycoside Hydrolases (GH) in 43 proteins; GlycosylTransferases (GT) in 35 proteins; Polysaccharide Lyases (PL) in 1 proteins; Carbohydrate Esterases (CE) in 8 proteins; Auxiliary Activitys (AA) in 2 proteins; Carbohydrate-Binding Modules (CBM) in 18 proteins

GH2
  ACS0OX_08865 [XZD89203.1]
GH3
  ACS0OX_10030 [XZD89460.1]
  ACS0OX_01745 [XZD87875.1]
  ACS0OX_14185 (NagZ) [XZD86501.1]
  ACS0OX_10055 [XZD85733.1]
  ACS0OX_11570 [XZD86020.1]
GH13
  ACS0OX_10910 (TreY) [XZD85895.1]
  ACS0OX_05115 [XZD88501.1]
  ACS0OX_10365 [XZD85791.1]
  ACS0OX_05090 [XZD88497.1]
GH15
  ACS0OX_15130 [XZD86686.1]
GH18
  ACS0OX_13385 [XZD86356.1]
GH19
  ACS0OX_11895 [XZD86077.1]
GH20
  ACS0OX_16475 [XZD86942.1]
GH23
  ACS0OX_06780 [XZD88819.1]
  ACS0OX_16390 [XZD86925.1]
  ACS0OX_02110 [XZD87944.1]
GH23+CBM50
  ACS0OX_13660 [XZD86406.1]
  ACS0OX_04325 [XZD88356.1]
GH31+CBM32+CBM51
  ACS0OX_18485 [XZD87325.1]
GH43
  ACS0OX_10020 [XZD85728.1]
GH43+CBM91
  ACS0OX_00200 [XZD87584.1]
  ACS0OX_10035 [XZD89461.1]
GH67
  ACS0OX_10045 [XZD85731.1]
GH73
  ACS0OX_09410 (FlgJ) [XZD89308.1]
GH77
  ACS0OX_10915 [XZD85896.1]
GH92
  ACS0OX_16105 [XZD86872.1]
  ACS0OX_08840 [XZD89198.1]
  ACS0OX_10660 [XZD85848.1]
GH97
  ACS0OX_05100 [XZD89426.1]
GH102
  ACS0OX_00615 (MltA) [XZD87665.1]
GH103
  ACS0OX_16595 (MltB) [XZD86964.1]
  ACS0OX_19420 [XZD87500.1]
GH109
  ACS0OX_18475 [XZD87323.1]
GH144
  ACS0OX_12795 [XZD86251.1]
GH186
  ACS0OX_00300 [XZD87603.1]
GHnc
  ACS0OX_18415 [XZD87312.1]
  ACS0OX_11935 [XZD86084.1]
GT1
  ACS0OX_19155 [XZD87452.1]
GT2
  ACS0OX_19205 [XZD87462.1]
  ACS0OX_17020 (MdoH) [XZD87047.1]
  ACS0OX_02840 [XZD88087.1]
  ACS0OX_12965 (PgaC) [XZD89482.1]
  ACS0OX_14625 [XZD86587.1]
  ACS0OX_02555 [XZD88030.1]
  ACS0OX_17340 [XZD87107.1]
  ACS0OX_09965 [XZD85717.1]
  ACS0OX_02545 [XZD88028.1]
  ACS0OX_19000 [XZD87425.1]
GT2+GT2
  ACS0OX_02550 [XZD88029.1]
GT2+GTnc
  ACS0OX_14820 [XZD86625.1]
GT4
  ACS0OX_04160 [XZD88335.1]
  ACS0OX_13540 [XZD86382.1]
  ACS0OX_16095 [XZD86870.1]
GT5
  ACS0OX_10930 (GlgA) [XZD85899.1]
GT9
  ACS0OX_04365 [XZD88363.1]
GT19
  ACS0OX_06235 (LpxB) [XZD89436.1]
GT20
  ACS0OX_15135 (OtsA) [XZD86687.1]
GT28
  ACS0OX_03140 (MurG) [XZD88145.1]
GT30
  ACS0OX_16075 (WaaA) [XZD86866.1]
GT41
  ACS0OX_03660 [XZD88243.1]
GT51
  ACS0OX_14445 (PbpC) [XZD86551.1]
  ACS0OX_14815 (MrcB) [XZD86624.1]
  ACS0OX_15565 [XZD86768.1]
  ACS0OX_14630 (MtgA) [XZD86588.1]
GT119
  ACS0OX_16600 (RodA) [XZD86965.1]
  ACS0OX_03135 (FtsW) [XZD88144.1]
  ACS0OX_16605 (RodA) [XZD86966.1]
GT121
  ACS0OX_16090 [XZD86869.1]
  ACS0OX_17345 [XZD89512.1]
GTnc
  ACS0OX_02885 [XZD88096.1]
  ACS0OX_02835 [XZD88086.1]
PL5
  ACS0OX_06145 [XZD88698.1]
CE4
  ACS0OX_16205 [XZD86890.1]
CE4+GH153
  ACS0OX_12960 (PgaB) [XZD86280.1]
CE9
  ACS0OX_18510 [XZD87330.1]
  ACS0OX_16445 (NagA) [XZD86936.1]
CE11
  ACS0OX_03170 (LpxC) [XZD88150.1]
CE12
  ACS0OX_00220 [XZD87588.1]
CE14
  ACS0OX_09975 [XZD85719.1]
CE20
  ACS0OX_10040 [XZD85730.1]
AA10+CBM73
  ACS0OX_18800 [XZD87387.1]
  ACS0OX_18795 [XZD87386.1]
CBM12+GH18
  ACS0OX_02760 [XZD88071.1]
CBM32
  ACS0OX_08535 [XZD89139.1]
  ACS0OX_12775 [XZD86247.1]
CBM48+GH13
  ACS0OX_10900 (GlgX) [XZD85893.1]
  ACS0OX_10920 (TreZ) [XZD85897.1]
CBM50
  ACS0OX_17805 [XZD87196.1]
  ACS0OX_13930 [XZD89491.1]
  ACS0OX_17370 [XZD87112.1]
  ACS0OX_07280 [XZD88907.1]
CBMnc+GH13
  ACS0OX_10925 [XZD85898.1]